Phosphatidylethanolamine biosynthesis in Variovorax guangxiensis

Class: Phospholipid metabolism. Proteins placed by automatic annotation (unreviewed entries).

Sub-pathway: phosphatidylethanolamine from CDP-diacylglycerol
Step 2 of 2: phosphatidylserine decarboxylase (EC 4.1.1.65). Genes: psd (EAH82_00160, A0A502DZT1), psd (GGD71_005250, A0A840FZG7)
  a 1,2-diacyl-sn-glycero-3-phospho-L-serine + H(+) = a 1,2-diacyl-sn-glycero-3-phosphoethanolamine + CO2 [RHEA:20828]
